Cell cycle organisation > mitosis and meiosis > meiotic recombination > meiotic double strand break initiation > meiotic topoisomerase-VI complex > accessory component MIDGET
Zoysia japonica ssp. nagirizaki, MapMan bin assignment (PLAZA 5.0)

Identifier: 13.3.5.2.1.3
Parent bin: Cell cycle organisation > mitosis and meiosis > meiotic recombination > meiotic double strand break initiation > meiotic topoisomerase-VI complex

Genes assigned to this bin (1):
- Zjn_sc00037.1.g04590.1.sm.mkhc
